# IFNA21
Organism: Homo sapiens
Evidence: text mining, prediction, high-throughput screens or automatic expansion of pathway diagrams; not curated as such by hand
Identifier: P01568
Protein name: Interferon alpha-21

Text-mined or predicted regulation:
- Transcription factors without a cited paper, each regulates transcription of IFNA21: HES1 [ReMap, DoRothEA confidence D]